# Protein biosynthesis > translation elongation > eEF2 mRNA-translocation factor activity > regulatory eEF2 diphthamide-modification > diphthine methyl ester synthase (DPH5)

Organism: Panicum hallii
Source: MapMan bin assignment (PLAZA 5.0)

Genes assigned to this bin (2):
- Pahal.9G461400
- Pahal.9G461500

Identifier: 17.5.2.2.5
Parent bin: Protein biosynthesis > translation elongation > eEF2 mRNA-translocation factor activity > regulatory eEF2 diphthamide-modification
